L-arabinose degradation via L-ribulose in Curtobacterium flaccumfaciens

Class: Carbohydrate degradation. Proteins placed by automatic annotation (unreviewed entries).

Sub-pathway: D-xylulose 5-phosphate from L-arabinose (bacterial route)
Step 1 of 3: L-arabinose isomerase (EC 5.3.1.4). Genes: araA (EDF64_11528, A0A4R6DD01)
  beta-L-arabinopyranose = L-ribulose [RHEA:14821]
